A KEGG organism pathway
Organism: Tigriopus californicus (tidepool copepod) (Eukaryotes > Animals > other Arthropods > Crustaceans)
Genes are placed on KEGG's reference pathway by orthology. The organism may not use every step.
Only part of this genome's gene assignments is listed here.

## Interactions and regulation (reference wiring, genes placed by orthology)
- Key: -> activation, -| inhibition, => induced expression, =| repressed expression, --- binding, -+- dissociation, ..> indirect effect, -/- lost interaction, ... state change.
- 131876994 [NRCAM] --- 131876994 [NRCAM]
- 131876994 [NRCAM] -> PlexA
- Fak -> Src64B
- 131885238 [PAK1] -> 131883916 [RAC1]
- sl/131881317 [PLCG2] -> D-myo-Inositol 1,4,5-trisphosphate
- 131893628 [SRGAP] -| the complex of zip + sqh
- mbt/131885238 [PAK1] -> 131885791 [ACTB_G1]
- cora --- alpha-Spec
- 131890524 [PXN] -| Arf51F
- Arf51F -> 131883916 [RAC1]
- Lar --- Lar
- Lar -> Liprin-alpha; CASK; 131884453 [TRIO]
- Liprin-alpha -> Grip
- 131884453 [TRIO] -> 131883916 [RAC1]
- Arpc5 group (Arpc5, Arpc4, Arpc1, Arp3, Arp2, Arpc2) -> 131885791 [ACTB_G1]
- 131883916 [RAC1] -> Fak; 131890524 [PXN]; 131883666 [MYLK]/131893335 [MYLK] (indirect effect)
- 131883916 [RAC1] -> Actn
- Actn --- 131885791 [ACTB_G1]
- Pkc53E -> 131877164 [P38]; bsk; rl/131877734 [ERK] (indirect effect)
- 131880764 [AF6] -> Actn; 131892428 [SORBS1]
- Actn -> 131885791 [ACTB_G1]
- 131892428 [SORBS1] -> 131885791 [ACTB_G1]
- CASK -> 131885791 [ACTB_G1] (indirect effect)
- metro/131885605 [MPP6] -> 131885791 [ACTB_G1] (indirect effect)
- sl/131881317 [PLCG2] -> Calcium cation (indirect effect)
- sl/131881317 [PLCG2] -> rl/131877734 [ERK] (indirect effect)
- cora -> 131885791 [ACTB_G1] (indirect effect)
- Pi3K21B/Pi3K92E/131877122 [PIK3CA_B_D] -> Akt (indirect effect)
- Vav -> sl/131881317 [PLCG2] (indirect effect)
- Pi3K21B/Pi3K92E/131877122 [PIK3CA_B_D] -> Pdk1 (indirect effect)
- Pdk1 -> Akt (indirect effect)

## Genes
- 131883666: myosin light chain kinase, smooth muscle-like isoform X1 [K00907; EC 2.7.11.18]
- 131893335: myosin light chain kinase family member 4-like [K00907; EC 2.7.11.18]
- 131877122: phosphatidylinositol 4,5-bisphosphate 3-kinase catalytic subunit beta isoform-like isoform X1 [K00922; EC 2.7.1.153]
- Pi3K92E (131887920): phosphatidylinositol 4,5-bisphosphate 3-kinase catalytic subunit alpha isoform-like [K00922; EC 2.7.1.153]
- sl (131879266): 1-phosphatidylinositol 4,5-bisphosphate phosphodiesterase gamma-1-like [K01116; EC 3.1.4.11]
- Pi3K21B (131893673): phosphatidylinositol 3-kinase regulatory subunit gamma-like [K02649]
- Pkc53E (131877850): calcium-dependent protein kinase C-like isoform X1 [K02677; EC 2.7.11.13]
- 131889650: TNF receptor-associated factor 6-like [K03175; EC 2.3.2.27]
- baz (131888671): partitioning defective protein 3 [K04237]
- vap (131879037): Ras GTPase-activating protein 1 [K04352]
- 131878944: mitogen-activated protein kinase kinase 1 [K04368; EC 2.7.12.2]
- 131877734: mitogen-activated protein kinase 1-like [K04371; EC 2.7.11.24]
- rl (131886420): mitogen-activated protein kinase 1-like isoform X1 [K04371; EC 2.7.11.24]
- 131883916: rho-related protein racF2-like [K04392]
- 131885238: serine/threonine-protein kinase PAK 2-like [K04409; EC 2.7.11.1]
- bsk (131892130): mitogen-activated protein kinase 8/9/10 (c-Jun N-terminal kinase) [K04440; EC 2.7.11.24]
- 131877164: p38 MAP kinase [K04441; EC 2.7.11.24]
- Akt (131883309): RAC serine/threonine-protein kinase [K04456; EC 2.7.11.1]
- Appl (131884291): amyloid beta A4 protein [K04520]
- shaker (131877760): potassium voltage-gated channel Shaker-related subfamily A member 1 [K04874]
- 131881678: transient receptor potential cation channel subfamily C member 6 [K04969]
- 131885791: actin, clone 403 [K05692]
- Lar (131892997): receptor-type tyrosine-protein phosphatase F [K05695; EC 3.1.3.48]
- Actn (131884386): actinin alpha 1/4 [K05699]
- 131880764: afadin [K05702]
- Src64B (131884489): tyrosine-protein kinase SRK2-like [K05704; EC 2.7.10.2]
- 131891890: integrin beta-PS-like isoform X1 [K05719]
- Fak (131884480): focal adhesion kinase 1 [K05725; EC 2.7.10.2]
- Csk (131879817): C-terminal Src kinase [K05728; EC 2.7.10.4]
- Vav (131882922): protein vav-like isoform X1 [K05730]
- mbt (131883945): p21-activated kinase 5 [K05736; EC 2.7.11.1]
- Arpc5 (131888150): actin related protein 2/3 complex, subunit 5 [K05754]
- Arpc4 (131886989): actin related protein 2/3 complex, subunit 4 [K05755]
- Arpc1 (131887681): actin related protein 2/3 complex, subunit 1A/1B [K05757]
- Arpc2 (131884649): actin related protein 2/3 complex, subunit 2 [K05758]
- 131890524: paxillin [K05760]
- 131881317: 1-phosphatidylinositol 4,5-bisphosphate phosphodiesterase gamma-1-like [K05859; EC 3.1.4.11]
- aPKC (131881932): atypical protein kinase C iota type [K06069; EC 2.7.11.13]
- 131892428: sorbin and SH3 domain containing protein 1 [K06086]
- par-6 (131883142): partitioning defective protein 6 [K06093]
- CASK (131890132): calcium/calmodulin-dependent serine protein kinase [K06103; EC 2.7.11.1]
- alpha-Spec (131887817): spectrin alpha, non-erythrocytic (fodrin) [K06114]
- beta-Spec (131884157): spectrin beta, non-erythrocytic 1/4/5 [K06115]
- Pdk1 (131886896): 3-phosphoinositide dependent protein kinase-1 [K06276; EC 2.7.11.1]
- 131882964: neural cell adhesion molecule [K06491]
- 131893172: integrin beta 3 [K06493]
- 131876994: neuronal cell adhesion molecule [K06756]
- PlexA (131877012): plexin A [K06820]
- sli (131881012): slit 2 [K06839]
- NetA (131893378): netrin 1 [K06843]
- csw (131881946): tyrosine-protein phosphatase non-receptor type 11 [K07293; EC 3.1.3.48]
- 131879155: neuroligin [K07378]
- Nrx-IV (131883072): contactin associated protein-like 2 [K07380]
- 131893628: SLIT-ROBO Rho GTPase activating protein [K07526]
- Arf51F (131877107): ADP-ribosylation factor 6 [K07941]
- 131884453: triple functional domain protein [K08810; EC 2.7.11.1]
- zip (131878142): myosin heavy chain 9/10/11/14 [K10352]
- sqh (131884651): myosin regulatory light chain 12 [K12757]
- 131880392: arrestin-2 [K13805]
- 131877721: Ras GTPase-activating-like protein IQGAP1 [K16848]
- Arp2 (131888647): actin-related protein 2 [K17260]
- Arp3 (131885596): actin-related protein 3 [K18584]
- Grip (131881111): glutamate receptor-interacting protein [K20251]
- cora (131884327): band 4.1-like protein 1/2/3 [K23961]
- metro (131884584): MAGUK p55 subfamily member 7-like isoform X1 [K24049]
- Liprin-alpha (131877470): liprin-alpha [K26226]
- 131885605: protein PALS2-like isoform X1 [K28619]

Name of this pathway: IgSF CAM signaling - Tigriopus californicus (tidepool copepod)
KEGG pathway tcf04517
